AGORA2 Pseudomonas putida NB2011: Nucleotide salvage pathway
Organism: Pseudomonas putida NB2011
4 reactions and 4 genes.
Reactions are grouped by the subsystem they have in other AGORA2 strains.

reaction | equation | compartment | EC | gene rule | PMID
Adenine Phosphoribosyltransferase | Adenine + 5-Phospho-alpha-D-ribose 1-diphosphate => AMP + Diphosphate | cytoplasm | 2.4.2.7, 2.4.2.8 | L321_RS14195 | -
Guanine Phosphoribosyltransferase | Guanine + 5-Phospho-alpha-D-ribose 1-diphosphate => GMP + Diphosphate | cytoplasm | 2.4.2.22, 2.4.2.7, 2.4.2.8 | L321_RS02750 | -
Hypoxanthine Phosphoribosyltransferase (Hypoxanthine) | Hypoxanthine + 5-Phospho-alpha-D-ribose 1-diphosphate => IMP + Diphosphate | cytoplasm | 2.4.2.8 | L321_RS02750 | -
uracil phosphoribosyltransferase | 5-Phospho-alpha-D-ribose 1-diphosphate + uracil => Diphosphate + UMP | cytoplasm | 2.4.2.9 | L321_RS22595 and (L321_RS02755 or L321_RS22595) | -

Genes: L321_RS14195, L321_RS02750, L321_RS22595, L321_RS02755